Pathway: Integrin signaling - Galleria mellonella (greater wax moth)
KEGG pathway gmw04518
Organism: Galleria mellonella (greater wax moth) (Eukaryotes > Animals > Insects > Lepidoptera)
The steps and any description are KEGG's general ones. This genome's genes are matched to them by orthology.
Only part of this genome's gene assignments is listed here.

Interactions and regulation (reference wiring, genes placed by orthology)
* wb group (wb, LanA, LanB1, LanB2) activates mys.
* CPR146 group (CPR146, Col4a1, vkg, 113509330 [COL2A], 113511104 [COL9A]) activates mys.
* wb group activates mys.
* CPR146 group activates mys.
* wb group activates mys.
* Tsp activates mys.
* wb group activates mys.
* Tsp activates mys.
* CPR146 group activates mys.
* CPR146 group activates mys.
* wb group activates the complex of mys + mew.
* Tsp activates mys.
* Col4a1 group (CPR146, Col4a1, vkg, Tsp, wb, LanA, LanB1, LanB2, 113509330 [COL2A], 113511104 [COL9A]) activates the complex of mys + mew.
* The complex of mys + mew activates cher/jbug, rhea/113521060 [TLN], Vinc, Pax, Actn, 113519816 [FERMT2], the complex of parvin + stck + Ilk, Fak and Src64B.
* Pax activates A2 group (A2, A1, 113513078 [ACTB_G1], 128202617 [ACTB_G1]).
* Vinc activates A2 group.
* rhea/113521060 [TLN] activates A2 group.
* cher/jbug activates A2 group.
* The complex of parvin + stck + Ilk activates A2 group.
* Actn activates A2 group.
* Src64B activates Pi3K21B/Pi3K92E.
* Pi3K21B/Pi3K92E indirectly activates Akt.
* Fak activates Pi3K21B/Pi3K92E.
* Ilk inhibits sgg by phosphorylation.
* Ilk activates Akt by phosphorylation.
* sgg inhibits arm by phosphorylation.
* arm indirectly activates cycD/113523364 [CCND3].
* Mtl group (Mtl, RhoL, 113511733 [RAC1], 113514198 [RAC1]) indirectly activates A2 group.
* Cdc42 indirectly activates A2 group.
* 113509117 [PDGFA] activates Egfr/Pvr.

Genes
* Pi3K92E (113519518): phosphatidylinositol-4,5-bisphosphate 3-kinase catalytic subunit alpha/beta/delta [K00922; EC 2.7.1.153]
* arm (113517204): catenin beta 1 [K02105]
* Pi3K21B (113512402): phosphoinositide-3-kinase regulatory subunit alpha/beta/delta [K02649]
* sgg (113512845): glycogen synthase kinase 3 beta [K03083; EC 2.7.11.26]
* 113509117: platelet-derived growth factor subunit A [K04359]
* Egfr (113521232): epidermal growth factor receptor isoform X1 [K04361; EC 2.7.10.1]
* 113511733: ras-related C3 botulinum toxin substrate 1 [K04392]
* 113514198: ras-related C3 botulinum toxin substrate 1-like [K04392]
* Mtl (113518753): ras-related C3 botulinum toxin substrate 1 [K04392]
* RhoL (113522456): ras-like GTP-binding protein RhoL [K04392]
* Cdc42 (113516665): cdc42 homolog [K04393]
* cher (113513463): filamin-A isoform X1 [K04437]
* jbug (113522823): filamin-A [K04437]
* Akt (113509341): RAC serine/threonine-protein kinase [K04456; EC 2.7.11.1]
* Tsp (113521983): cartilage oligomeric matrix protein [K04659]
* Pvr (113523301): FMS-like tyrosine kinase 1 [K05096; EC 2.7.10.1]
* LanB2 (113514176): laminin, gamma 1 [K05635]
* LanB1 (113523401): laminin, beta 1 [K05636]
* wb (116412780): laminin, alpha 1/2 [K05637]
* 113513078: actin, cytoplasmic A3a [K05692]
* A2 (113514847): actin, muscle-type A2 [K05692]
* A1 (113519289): actin, clone 403 [K05692]
* 128202617: actin, clone 403 [K05692]
* Actn (113512964): alpha-actinin, sarcomeric [K05699]
* Vinc (113521058): vinculin [K05700]
* Src64B (113521262): tyrosine-protein kinase Src [K05704; EC 2.7.10.2]
* mys (113517401): integrin beta-PS [K05719]
* Fak (113511153): focal adhesion kinase 1 [K05725; EC 2.7.10.2]
* Pax (113517496): paxillin [K05760]
* CPR146 (113511851): collagen alpha-1(III) chain-like isoform X1 [K06237]
* Col4a1 (113517040): collagen alpha-1(IV) chain [K06237]
* vkg (113517042): collagen alpha-5(IV) chain [K06237]
* LanA (113513456): laminin, alpha 3/5 [K06240]
* rhea (113510226): LOW QUALITY PROTEIN: talin-1 [K06271]
* 113521060: talin-1-like [K06271]
* Ilk (113519980): integrin-linked kinase [K06272; EC 2.7.11.1]
* parvin (113519429): beta-parvin [K06275]
* mew (113520835): integrin alpha-PS1 isoform X1 [K06583]
* 113511104: collagen type IX alpha [K08131]
* cycD (113509166): G1/S-specific cyclin-D2 [K10151]
* 113523364: G1/S-specific cyclin-D3 [K10152]
* 113519816: kindlin 2 [K17083]
* 113509330: collagen type II alpha [K19719]
* stck (113518904): LIM and senescent cell antigen-like-containing domain protein 1/2 [K23354]
